# Cysteine and methionine metabolism - Entomoplasma freundtii
KEGG pathway efr00270
Organism: Entomoplasma freundtii (Prokaryotes > Bacteria > Mycoplasmatota > Entomoplasma)
Genes are placed on KEGG's reference pathway by orthology. The organism may not use every step.
Class: Metabolism > Amino acid metabolism

Cysteine and methionine are sulfur-containing amino acids. Cysteine is synthesized from serine through different pathways in different organism groups. In bacteria and plants, cysteine is converted from serine (via acetylserine) by transfer of hydrogen sulfide. In animals, methionine-derived homocysteine is used as sulfur source and its condensation product with serine (cystathionine) is converted to cysteine. Cysteine is metabolized to pyruvate in multiple routes. Methionine is an essential amino acid, which animals cannot synthesize. In bacteria and plants, methionine is synthesized from aspartate. S-Adenosylmethionine (SAM), synthesized from methionine and ATP, is a methyl group donor in many important transfer reactions including DNA methylation for regulation of gene expression. SAM may also be used to regenerate methionine in the methionine salvage pathway.

## Methionine degradation (module M00035, partly present)
1. L-Methionine => S-Adenosyl-L-methionine. Orthophosphate + Diphosphate + S-Adenosyl-L-methionine <=> ATP + L-Methionine + H2O (R00177, EC 2.5.1.6). Catalysed by S-adenosylmethionine synthetase: metK (EFREU_v1c02140).
2. S-Adenosyl-L-methionine => S-Adenosyl-L-homocysteine. S-Adenosyl-L-methionine + DNA cytosine <=> S-Adenosyl-L-homocysteine + 5-Methylcytosine in DNA (R04858, EC 2.1.1.37). Catalysed by DNA (cytosine-5)-methyltransferase 1: dcm (EFREU_v1c02790).
3. S-Adenosyl-L-homocysteine => L-Homocysteine. Reaction R00192. No gene is listed for this step.
4. L-Serine + L-Homocysteine => L-Cystathionine. Reaction R01290. No gene is listed for this step.

## Further reactions
  5'-Methylthioadenosine => 5-Methylthio-D-ribose. 5'-Methylthioadenosine + H2O <=> Adenine + 5-Methylthio-D-ribose (R01401, EC 3.2.2.9). Catalysed by adenosylhomocysteine nucleosidase: mtn (EFREU_v1c04360).
  L-Cystathionine => L-Homocysteine. L-Cystathionine + H2O <=> L-Homocysteine + Ammonia + Pyruvate (R01286, EC 4.4.1.13). Catalysed by cysteine-S-conjugate beta-lyase: patB (EFREU_v1c03180), patB (EFREU_v1c03990).
  S-Adenosyl-L-homocysteine => S-Ribosyl-L-homocysteine. S-Adenosyl-L-homocysteine + H2O <=> S-Ribosyl-L-homocysteine + Adenine (R00194, EC 3.2.2.9). Catalysed by adenosylhomocysteine nucleosidase: mtn.
  L-Cysteine <=> Pyruvate. L-Cysteine + H2O <=> Hydrogen sulfide + Pyruvate + Ammonia (R00782, EC 4.4.1.13). Catalysed by cysteine-S-conjugate beta-lyase: patB.
  L-Cystine => Thiocysteine. L-Cystine + H2O <=> Pyruvate + Ammonia + Thiocysteine (R02408, EC 4.4.1.13). Catalysed by cysteine-S-conjugate beta-lyase: patB.
